Organism: Streptococcus hillyeri. Proteins placed by automatic annotation (unreviewed entries).

Member: mannonate dehydratase (EC 4.2.1.8). Genes: uxuA (EAF07_00160, A0A3L9DYV3)
  D-mannonate = 2-dehydro-3-deoxy-D-gluconate + H2O [RHEA:20097]
Member: glucuronate isomerase (EC 5.3.1.12). Genes: uxaC (EAF07_00155, A0A3L9E162)
  aldehydo-D-galacturonate = keto-D-tagaturonate [RHEA:27702]
  D-glucuronate = D-fructuronate [RHEA:13049]

Pathway: pentose and glucuronate interconversion (carbohydrate metabolism) in Streptococcus hillyeri.
